Pyrimidine degradation in Secundilactobacillus malefermentans CBA3618

Genome GCF_008033155.1 (Bacilli); 5 of 7 orthologous groups present.

- PncA, Ureidoacrylate amidohydrolase (COG1335; EC 3.5.1.110): FGL90_RS02205 (WP_133278386.1, 186 aa), FGL90_RS06480 (WP_010620180.1, 205 aa)
  (1) (Z)-3-ureidoacrylate + H2O + H(+) = (Z)-3-aminoacrylate + NH4(+) + CO2. (2) (Z)-2-methylureidoacrylate + H2O + H(+) = (Z)-2-methylaminoacrylate + NH4(+) + CO2
- NfnB, Malonic semialdehyde reductase (COG0778; EC 1.1.1.298): FGL90_RS05050 (WP_147657169.1, 249 aa)
  3-hydroxypropanoate + NADP(+) = 3-oxopropanoate + NADPH + H(+)
- YdfG, 3-hydroxy acid dehydrogenase (COG4221; 1.1.1.298;EC 1.1.1.381): FGL90_RS02305 (WP_010619508.1, 280 aa), FGL90_RS02310 (WP_010619507.1, 242 aa), FGL90_RS09680 (WP_147657850.1, 247 aa)
  3-hydroxypropanoate + NADP(+) = 3-oxopropanoate + NADPH + H(+); L-allo-threonine + NADP(+) = aminoacetone + CO2 + NADPH
- RutF, NADH-flavin reductase (COG1853; EC 1.5.1.42): FGL90_RS03600 (WP_010619251.1, 208 aa)
  FMNH2 + NAD(+) = FMN + NADH + 2 H(+)
- UraA, Xanthine/uracil permease (COG2233): FGL90_RS02720 (WP_147656745.1, 453 aa), FGL90_RS04300 (WP_147657048.1, 424 aa)
Not found in this genome: SsuD (COG2141), RidA (COG0251)
